# Folate biosynthesis - Xenorhabdus hominickii
KEGG pathway xho00790
Organism: Xenorhabdus hominickii (Prokaryotes > Bacteria > Enterobacteria > Xenorhabdus)
Derived from the reference map by orthology, which does not show that the pathway is active here.
Class: Metabolism > Metabolism of cofactors and vitamins

## Tetrahydrofolate biosynthesis, GTP => THF (module M00126, complete in this genome)
1. GTP => Formamidopyrimidine nucleoside triphosphate. GTP + H2O <=> Formamidopyrimidine nucleoside triphosphate (R00428, EC 3.5.4.16). Catalysed by GTP cyclohydrolase IA: A9255_09155.
2. Formamidopyrimidine nucleoside triphosphate => 2,5-Diaminopyrimidine nucleoside triphosphate. Formamidopyrimidine nucleoside triphosphate + H2O <=> 2,5-Diaminopyrimidine nucleoside triphosphate + Formate (R05046, EC 3.5.4.16). Catalysed by GTP cyclohydrolase IA: A9255_09155.
3. 2,5-Diaminopyrimidine nucleoside triphosphate <=> 2,5-Diamino-6-(5'-triphosphoryl-3',4'-trihydroxy-2'-oxopentyl)-amino-4-oxopyrimidine (R05048, EC 3.5.4.16). Catalysed by GTP cyclohydrolase IA: A9255_09155.
4. 2,5-Diamino-6-(5'-triphosphoryl-3',4'-trihydroxy-2'-oxopentyl)-amino-4-oxopyrimidine => 7,8-Dihydroneopterin 3'-triphosphate. 7,8-Dihydroneopterin 3'-triphosphate + H2O <=> 2,5-Diamino-6-(5'-triphosphoryl-3',4'-trihydroxy-2'-oxopentyl)-amino-4-oxopyrimidine (R04639, EC 3.5.4.16). Catalysed by GTP cyclohydrolase IA: A9255_09155.
5. 7,8-Dihydroneopterin 3'-triphosphate => Dihydroneopterin phosphate. 7,8-Dihydroneopterin 3'-triphosphate + H2O <=> Dihydroneopterin phosphate + Diphosphate (R04638, EC 3.6.1.67). Catalysed by dihydroneopterin triphosphate diphosphatase: A9255_04410.
6. Dihydroneopterin phosphate => 7,8-Dihydroneopterin. Reaction R04621. No gene is listed for this step.
7. 7,8-Dihydroneopterin => 6-(Hydroxymethyl)-7,8-dihydropterin. 7,8-Dihydroneopterin <=> Glycolaldehyde + 6-(Hydroxymethyl)-7,8-dihydropterin (R03504, EC 4.1.2.25). Catalysed by 7,8-dihydroneopterin aldolase/epimerase/oxygenase: A9255_17855.
8. 6-(Hydroxymethyl)-7,8-dihydropterin => 6-Hydroxymethyl-7,8-dihydropterin diphosphate. ATP + 6-(Hydroxymethyl)-7,8-dihydropterin <=> AMP + 6-Hydroxymethyl-7,8-dihydropterin diphosphate (R03503, EC 2.7.6.3). Catalysed by 2-amino-4-hydroxy-6-hydroxymethyldihydropteridine diphosphokinase: A9255_19500.
9. From the product of step 7: 6-(Hydroxymethyl)-7,8-dihydropterin => Dihydropteroate. 6-(Hydroxymethyl)-7,8-dihydropterin + 4-Aminobenzoate <=> Dihydropteroate + H2O (R03066, EC 2.5.1.15). Catalysed by dihydropteroate synthase: A9255_13680.
10. From the product of step 8: 6-Hydroxymethyl-7,8-dihydropterin diphosphate => Dihydropteroate. 6-Hydroxymethyl-7,8-dihydropterin diphosphate + 4-Aminobenzoate <=> Diphosphate + Dihydropteroate (R03067, EC 2.5.1.15). Catalysed by dihydropteroate synthase: A9255_13680.
11. Dihydropteroate => Dihydrofolate. ATP + Dihydropteroate + L-Glutamate <=> ADP + Orthophosphate + Dihydrofolate (R02237, EC 6.3.2.12, 6.3.2.17). Catalysed by dihydrofolate synthase / folylpolyglutamate synthase: A9255_01525.
12. Dihydrofolate <=> Tetrahydrofolate. Tetrahydrofolate + NAD+ <=> Dihydrofolate + NADH + H+ (R00936, EC 1.5.1.3). Catalysed by dihydrofolate reductase: folA (A9255_17950). Alternatively: Tetrahydrofolate + NADP+ <=> Dihydrofolate + NADPH + H+ (R00939, EC 1.5.1.3). Catalysed by dihydrofolate reductase: folA.

## PreQ1 biosynthesis, GTP => 7-Aminomethyl-7-deazaguanine (module M00988, complete in this genome)
1. GTP => Formamidopyrimidine nucleoside triphosphate. Reaction R00428 (A9255_09155), as in step 1 of module M00126.
2. Formamidopyrimidine nucleoside triphosphate => 2,5-Diaminopyrimidine nucleoside triphosphate. Reaction R05046 (A9255_09155), as in step 2 of module M00126.
3. 2,5-Diaminopyrimidine nucleoside triphosphate => 2,5-Diamino-6-(5'-triphosphoryl-3',4'-trihydroxy-2'-oxopentyl)-amino-4-oxopyrimidine. Reaction R05048 (A9255_09155), as in step 3 of module M00126.
4. 2,5-Diamino-6-(5'-triphosphoryl-3',4'-trihydroxy-2'-oxopentyl)-amino-4-oxopyrimidine => 7,8-Dihydroneopterin 3'-triphosphate. Reaction R04639 (A9255_09155), as in step 4 of module M00126.
5. 7,8-Dihydroneopterin 3'-triphosphate => 6-Carboxy-5,6,7,8-tetrahydropterin. 7,8-Dihydroneopterin 3'-triphosphate + H2O <=> 6-Carboxy-5,6,7,8-tetrahydropterin + Acetaldehyde + Triphosphate (R09959, EC 4.1.2.50). Catalysed by 6-pyruvoyltetrahydropterin/6-carboxytetrahydropterin synthase: A9255_19185.
6. 6-Carboxy-5,6,7,8-tetrahydropterin => 7-Carboxy-7-carbaguanine. 6-Carboxy-5,6,7,8-tetrahydropterin <=> 7-Carboxy-7-carbaguanine + Ammonia (R10002, EC 4.3.99.3). Catalysed by 7-carboxy-7-deazaguanine synthase: A9255_19180.
7. 7-Carboxy-7-carbaguanine => 7-Cyano-7-carbaguanine. 2 ATP + Ammonia + 7-Carboxy-7-carbaguanine <=> 2 AMP + 2 Diphosphate + 7-Cyano-7-carbaguanine (R09978, EC 6.3.4.20). Catalysed by 7-cyano-7-deazaguanine synthase: A9255_11460.
8. 7-Cyano-7-carbaguanine => 7-Aminomethyl-7-carbaguanine. 7-Aminomethyl-7-carbaguanine + 2 NADP+ <=> 7-Cyano-7-carbaguanine + 2 NADPH + 2 H+ (R07605, EC 1.7.1.13). Catalysed by 7-cyano-7-deazaguanine reductase: A9255_18200.

## Molybdenum cofactor biosynthesis, GTP => molybdenum cofactor (module M00880, complete in this genome)
1. GTP => (8S)-3',8-Cyclo-7,8-dihydroguanosine 5'-triphosphate. GTP + S-Adenosyl-L-methionine + Reduced acceptor <=> (8S)-3',8-Cyclo-7,8-dihydroguanosine 5'-triphosphate + 5'-Deoxyadenosine + L-Methionine + Acceptor (R09394, EC 4.1.99.22). Catalysed by GTP 3',8-cyclase: moaA (A9255_09330).
2. (8S)-3',8-Cyclo-7,8-dihydroguanosine 5'-triphosphate => Precursor Z. (8S)-3',8-Cyclo-7,8-dihydroguanosine 5'-triphosphate + H2O <=> Precursor Z + Diphosphate (R11372, EC 4.6.1.17). Catalysed by cyclic pyranopterin monophosphate synthase: A9255_09325.
3. Precursor Z => Molybdopterin. Precursor Z + 2 Thiocarboxy-[sulfur-carrier protein] <=> Molybdopterin + 2 Sulfur-carrier protein (R09395, EC 2.8.1.12). Catalysed by molybdopterin synthase catalytic subunit: moaE (A9255_09315).
4. Molybdopterin => Adenylated molybdopterin. ATP + Molybdopterin <=> Diphosphate + Adenylated molybdopterin (R09726, EC 2.7.7.75). Catalysed by molybdopterin adenylyltransferase: A9255_11935.
5. Adenylated molybdopterin => Molybdoenzyme molybdenum cofactor. Adenylated molybdopterin + Molybdate <=> Molybdoenzyme molybdenum cofactor + AMP + H2O (R09735, EC 2.10.1.1). Catalysed by molybdopterin molybdotransferase: A9255_09165.

## Further reactions
* GTP => 2,5-Diamino-6-(5-phospho-D-ribosylamino)pyrimidin-4(3H)-one. GTP + 4 H2O <=> Formate + 2,5-Diamino-6-(5-phospho-D-ribosylamino)pyrimidin-4(3H)-one + 2 Orthophosphate (R00425, EC 3.5.4.25). Catalysed by GTP cyclohydrolase II: A9255_05635, A9255_19245.
* 7,8-Dihydroneopterin 3'-triphosphate => 6-Pyruvoyltetrahydropterin. 7,8-Dihydroneopterin 3'-triphosphate <=> 6-Pyruvoyltetrahydropterin + Triphosphate (R04286, EC 4.2.3.12). Catalysed by 6-pyruvoyltetrahydropterin/6-carboxytetrahydropterin synthase: A9255_19185.
* 7,8-Dihydroneopterin => 7,8-Dihydroxanthopterin. 7,8-Dihydroneopterin + Oxygen <=> 7,8-Dihydroxanthopterin + Formate + Glycolaldehyde (R11037, EC 1.13.11.81). Catalysed by 7,8-dihydroneopterin aldolase/epimerase/oxygenase: A9255_17855.
* 7,8-Dihydroneopterin <=> 7,8-Dihydromonapterin (R11073, EC 5.1.99.8). Catalysed by 7,8-dihydroneopterin aldolase/epimerase/oxygenase: A9255_17855.
* Dihydrofolate <=> Folate. Dihydrofolate + NAD+ <=> Folate + NADH + H+ (R02235, EC 1.5.1.3). Catalysed by dihydrofolate reductase: folA.
* Folate => Tetrahydrofolate. Tetrahydrofolate + 2 NAD+ <=> Folate + 2 NADH + 2 H+ (R00937, EC 1.5.1.3). Catalysed by dihydrofolate reductase: folA.
* Tetrahydrofolate <=> THF-L-glutamate. ATP + Tetrahydrofolate + L-Glutamate <=> ADP + Orthophosphate + THF-L-glutamate (R00942, EC 6.3.2.17). Catalysed by dihydrofolate synthase / folylpolyglutamate synthase: A9255_01525.
* Folate => Tetrahydrofolate. Tetrahydrofolate + 2 NADP+ <=> Folate + 2 NADPH + 2 H+ (R00940, EC 1.5.1.3). Catalysed by dihydrofolate reductase: folA.
* Dihydrofolate <=> Folate. Dihydrofolate + NADP+ <=> Folate + NADPH + H+ (R02236, EC 1.5.1.3). Catalysed by dihydrofolate reductase: folA.
* 7,8-Dihydrobiopterin => Tetrahydrobiopterin. Tetrahydrobiopterin + NADP+ <=> 7,8-Dihydrobiopterin + NADPH + H+ (R11765, EC 1.5.1.3). Catalysed by dihydrofolate reductase: folA.
* Molybdoenzyme molybdenum cofactor => Guanylyl molybdenum cofactor. Molybdoenzyme molybdenum cofactor + GTP <=> Guanylyl molybdenum cofactor + Diphosphate (R11581, EC 2.7.7.77). Catalysed by molybdenum cofactor guanylyltransferase: mobA (A9255_16470).
* Chorismate => 4-Amino-4-deoxychorismate. Chorismate + L-Glutamine <=> 4-Amino-4-deoxychorismate + L-Glutamate (R01716, EC 2.6.1.85). Catalysed by para-aminobenzoate synthetase component II: A9255_16525; para-aminobenzoate synthetase component I: A9255_07055.
* 4-Amino-4-deoxychorismate => 4-Aminobenzoate. 4-Amino-4-deoxychorismate <=> 4-Aminobenzoate + Pyruvate (R05553, EC 4.1.3.38). Catalysed by 4-amino-4-deoxychorismate lyase: A9255_07655.
* THF-polyglutamate <=> THF-polyglutamate. ATP + THF-polyglutamate(n) + L-Glutamate <=> ADP + Orthophosphate + THF-polyglutamate(n+1) (R04241, EC 6.3.2.17). Catalysed by dihydrofolate synthase / folylpolyglutamate synthase: A9255_01525.

## Modules complete in this genome
* Tetrahydrofolate biosynthesis, GTP => THF (M00126)
* Molybdenum cofactor biosynthesis, GTP => molybdenum cofactor (M00880)
* PreQ1 biosynthesis, GTP => 7-Aminomethyl-7-deazaguanine (M00988)
